A KEGG organism pathway
Organism: Haliaeetus albicilla (white-tailed eagle) (Eukaryotes > Animals > Birds > Accipitriformes)
Derived from the reference map by orthology, which does not show that the pathway is active here.

Interactions and regulation (reference wiring, genes placed by orthology)
Key: -> activation, -| inhibition, => induced expression, =| repressed expression, --- binding, -+- dissociation, ..> indirect effect, -/- lost interaction, ... state change.
LSP1 -> HRAS group (HRAS, KRAS, NRAS, MRAS, RRAS2) (phosphorylation, indirect effect)
HRAS group -> RAF1
Calcium cation -> CALM1 group (CALM1, CALML4, CALM2, 104311303 [CALM])
CALM1 group -> PPP3CB group (PPP3CB, PPP3CA, PPP3CC, PPP3R1)
PPP3CB group -> NFATC2/NFATC3/104323807 [NFATC1] (dephosphorylation)
NFATC2/NFATC3/104323807 [NFATC1] => 104317093 [IL2]; IL10; PTGS2
D-Mannose -> 104323931 [CLEC4L_M]
104323931 [CLEC4L_M] --- LSP1
LSP1 --- ARHGEF12
ARHGEF12 -> HRAS group; RHOA
RHOA -> PAK1 (indirect effect)
PAK1 -> RAF1 (phosphorylation)
RAF1 --- KSR1; PLK3
CBLB -| SYK (ubiquitination)
SYK -> PLCG2
SYK --- PTPN11/104323762 [PTPN11]
SYK -> MAP3K14 (phosphorylation, indirect effect)
PLCG2 -> D-myo-Inositol 1,4,5-trisphosphate; Diacylglycerol
D-myo-Inositol 1,4,5-trisphosphate -> ITPR1/ITPR2/ITPR3
MAP3K14 -> CHUK (phosphorylation)
SYK -> CARD9
CARD9 --- BCL10
BCL10 --- MALT1/104323923 [MALT1]
PRKCD -> MAPK1
PRKCD -> CARD9 (phosphorylation)
MAPK1 -> Hydrogen peroxide/Hydroxyl radical (indirect effect)
the complex of CARD9 + BCL10 + MALT1/104323923 [MALT1] -> CHUK/IKBKB; MAPK11 group (MAPK11, MAPK12, MAPK14, MAPK13); MAPK10/MAPK8/MAPK9; MAPK1
MAPK1 -> JUN (phosphorylation)
MAPK10/MAPK8/MAPK9 -> JUN (phosphorylation)
MAPK11 group -> JUN (phosphorylation)
CHUK/IKBKB phosphorylates NFKBIA
NFKBIA -+- NFKB1
the complex of CARD9 + BCL10 + MALT1/104323923 [MALT1] -> CASP8/104322668 [CASP8]; CHUK/IKBKB; MAPK11 group; MAPK10/MAPK8/MAPK9; MAPK1
CHUK/IKBKB phosphorylates NFKBIA
NFKBIA -+- NFKB1
JUN => IL12A/IL12B
NFKB1 => 104319689 [IL1B]; IL6; IL12A/IL12B; IL10
L-Fucose -> 104323931 [CLEC4L_M]
LSP1 --- CYLD
NFKB1 => IL6; IL10; IL12A/IL12B
NFKB1 => IL6; 104319689 [IL1B]
STAT1 => IL17D
the complex of CARD9 + BCL10 + MALT1/104323923 [MALT1] -> CHUK/IKBKB
the complex of CARD9 + BCL10 + MALT1/104323923 [MALT1] -> PIK3CA group (PIK3CA, PIK3CD, PIK3CB, PIK3R1, PIK3R3, PIK3R2) (indirect effect)
PIK3CA group -> AKT1/AKT3/104323731 [AKT] (indirect effect)
AKT1/AKT3/104323731 [AKT] -> MDM2 (phosphorylation)
CHUK/IKBKB phosphorylates NFKBIA
NFKBIA -+- NFKB1
MDM2 --- IRF1
NFKB1 => IL10; 104315551 [CCL17]
NFKB1 =| IL6; IL12A/IL12B
the complex of MDM2 + IRF1 =| IL12A/IL12B
the complex of CARD9 + BCL10 + MALT1/104323923 [MALT1] -> CHUK/IKBKB
NFKB1 => IL6; IL12A/IL12B; 104319689 [IL1B]
NFATC2/NFATC3/104323807 [NFATC1] => IL17D

Genes
LSP1 (104316340): LOW QUALITY PROTEIN: lymphocyte-specific protein 1 [K14957]
HRAS (104317684): GTPase HRas [K02833]
KRAS (104323482): GTPase KRas [K07827]
NRAS (104318405): GTPase NRas [K07828]
MRAS (104320362): ras-related protein M-Ras [K07831]
RRAS2 (104320519): ras-related protein R-Ras2 [K07830]
RAF1 (104321152): RAF proto-oncogene serine/threonine-protein kinase isoform X1 [K04366; EC 2.7.11.1]
IL12A (104312900): interleukin-12 subunit alpha [K05406]
IL12B (104316525): interleukin-12 subunit beta [K05425]
104319689: interleukin-1 receptor antagonist protein-like [K04519]
SYK (104317466): tyrosine-protein kinase SYK-like [K05855; EC 2.7.10.2]
PTPN11 (104316827): tyrosine-protein phosphatase non-receptor type 11-like [K07293; EC 3.1.3.48]
104323762: tyrosine-protein phosphatase non-receptor type 11-like isoform X1 [K07293; EC 3.1.3.48]
MAP3K14 (104310773): mitogen-activated protein kinase kinase kinase 14 [K04466; EC 2.7.11.25]
CHUK (104315548): inhibitor of nuclear factor kappa-B kinase subunit alpha isoform X1 [K04467; EC 2.7.11.10]
PLCG2 (104325196): LOW QUALITY PROTEIN: 1-phosphatidylinositol 4,5-bisphosphate phosphodiesterase gamma-2 [K05859; EC 3.1.4.11]
ITPR1 (104322104): inositol 1,4,5-trisphosphate receptor type 1 [K04958]
ITPR2 (104315324): inositol 1,4,5-trisphosphate receptor type 2 [K04959]
ITPR3 (104313840): LOW QUALITY PROTEIN: inositol 1,4,5-trisphosphate receptor type 3 [K04960]
104311303: calmodulin-like [K02183]
CALM1 (104320271): LOW QUALITY PROTEIN: calmodulin-A-like [K02183]
CALML4 (104322318): calmodulin-like protein 4 [K02183]
CALM2 (104322824): calmodulin [K02183]
PPP3CB (104312206): serine/threonine-protein phosphatase 2B catalytic subunit beta isoform isoform X1 [K04348; EC 3.1.3.16]
PPP3CA (104317901): serine/threonine-protein phosphatase 2B catalytic subunit alpha isoform [K04348; EC 3.1.3.16]
PPP3CC (104318812): serine/threonine-protein phosphatase 2B catalytic subunit gamma isoform [K04348; EC 3.1.3.16]
PPP3R1 (104319961): calcineurin subunit B type 1 [K06268]
104323807: nuclear factor of activated T-cells, cytoplasmic 1-like [K04446]
NFATC2 (104325218): nuclear factor of activated T-cells, cytoplasmic 2 [K17332]
NFATC3 (104326037): nuclear factor of activated T-cells, cytoplasmic 3 [K17333]
104317093: interleukin-15-like [K05429]
IL10 (104320115): interleukin-10 [K05443]
PTGS2 (104315621): prostaglandin G/H synthase 2 isoform X1 [K11987; EC 1.14.99.1]
PRKCD (104316544): protein kinase C delta type isoform X1 [K06068; EC 2.7.11.13]
MAPK1 (104319172): LOW QUALITY PROTEIN: mitogen-activated protein kinase 1-like [K04371; EC 2.7.11.24]
104319279: caspase-1-like [K01370; EC 3.4.22.36]
CARD9 (104318666): caspase recruitment domain-containing protein 9 [K12794]
BCL10 (104312653): B-cell lymphoma/leukemia 10 [K07368]
MALT1 (104322329): mucosa-associated lymphoid tissue lymphoma translocation protein 1 [K07369; EC 3.4.22.-]
104323923: mucosa-associated lymphoid tissue lymphoma translocation protein 1-like [K07369; EC 3.4.22.-]
CASP8 (104319289): caspase-8-like [K04398; EC 3.4.22.61]
104322668: caspase-8-like [K04398; EC 3.4.22.61]
IKBKB (104315998): inhibitor of nuclear factor kappa-B kinase subunit beta [K07209; EC 2.7.11.10]
NFKBIA (104323625): NF-kappa-B inhibitor alpha [K04734]
NFKB1 (104318563): nuclear factor NF-kappa-B p105 subunit [K02580]
IL6 (104319966): interleukin-6 [K05405]
MAPK11 (104314092): mitogen-activated protein kinase 11-like [K04441; EC 2.7.11.24]
MAPK12 (104317180): mitogen-activated protein kinase 12-like [K04441; EC 2.7.11.24]
MAPK14 (104323607): mitogen-activated protein kinase 14 [K04441; EC 2.7.11.24]
MAPK13 (104323608): mitogen-activated protein kinase 13 [K04441; EC 2.7.11.24]
MAPK10 (104324418): mitogen-activated protein kinase 10-like [K04440; EC 2.7.11.24]
MAPK8 (104317444): mitogen-activated protein kinase 8 isoform X1 [K04440; EC 2.7.11.24]
MAPK9 (104317803): mitogen-activated protein kinase 9 isoform X1 [K04440; EC 2.7.11.24]
JUN (104312836): transcription factor AP-1 [K04448]
CBLB (104313430): E3 ubiquitin-protein ligase CBL-B [K22517; EC 2.3.2.27]
104323931: hepatic lectin-like [K06563]
ARHGEF12 (104324633): rho guanine nucleotide exchange factor 12 [K07532]
RHOA (104317542): transforming protein RhoA [K04513]
PAK1 (104322946): serine/threonine-protein kinase PAK 1 [K04409; EC 2.7.11.1]
KSR1 (104317909): kinase suppressor of Ras 1 isoform X1 [K14958]
PLK3 (104322106): serine/threonine-protein kinase PLK3-like [K08862; EC 2.7.11.21]
STAT1 (104324347): signal transducer and activator of transcription 1-alpha/beta isoform X1 [K11220]
IL17D (104319449): interleukin-17D [K05492]
CYLD (104314832): ubiquitin carboxyl-terminal hydrolase CYLD isoform X1 [K08601; EC 3.4.19.12]
104315551: C-C motif chemokine 3-like [K21083]
PIK3CA (104314241): LOW QUALITY PROTEIN: phosphatidylinositol 4,5-bisphosphate 3-kinase catalytic subunit alpha isoform [K00922; EC 2.7.1.153]
PIK3CD (104316099): phosphatidylinositol 4,5-bisphosphate 3-kinase catalytic subunit delta isoform isoform X1 [K00922; EC 2.7.1.153]
PIK3CB (104316120): phosphatidylinositol 4,5-bisphosphate 3-kinase catalytic subunit beta isoform [K00922; EC 2.7.1.153]
PIK3R1 (104319651): phosphatidylinositol 3-kinase regulatory subunit alpha isoform X1 [K02649]
PIK3R3 (104315723): phosphatidylinositol 3-kinase regulatory subunit gamma [K02649]
PIK3R2 (104323052): LOW QUALITY PROTEIN: phosphatidylinositol 3-kinase regulatory subunit beta-like [K02649]
AKT1 (104310858): RAC-alpha serine/threonine-protein kinase [K04456; EC 2.7.11.1]
AKT3 (104317107): RAC-gamma serine/threonine-protein kinase [K04456; EC 2.7.11.1]
104323731: LOW QUALITY PROTEIN: RAC-beta serine/threonine-protein kinase-like [K04456; EC 2.7.11.1]
MDM2 (104318061): E3 ubiquitin-protein ligase Mdm2 isoform X1 [K06643; EC 2.3.2.27]
IRF1 (104319563): interferon regulatory factor 1 [K09444]

The pathway described above: C-type lectin receptor signaling pathway - Haliaeetus albicilla (white-tailed eagle)
KEGG pathway hald04625
Class: Organismal Systems > Immune system
